MapMan bin: Protein biosynthesis > ribosome biogenesis > large ribosomal subunit (LSU) > LSU proteome > component RPL5
Species: Carica papaya
Database: MapMan bin assignment (PLAZA 5.0)
Identifier: 17.1.2.1.3
Parent bin: Protein biosynthesis > ribosome biogenesis > large ribosomal subunit (LSU) > LSU proteome

Genes assigned to this bin (1):
- Cpa.g.sc343.5
